molybdenum cofactor biosynthesis

Organism: Hordeum vulgare subsp. vulgare
Source: BarleyCyc enzyme list, placed on PMN pathways by enzyme name (computationally predicted pathway/genome database)

Identifier: PWY-8171
Synonyms: moco biosynthesis; molybdopterin biosynthesis
Pathway class: Molybdenum-Containing Cofactor Biosynthesis
Linked pathways: MoO2(OH)-molybdopterin cofactor -> bis(guanylyl molybdenum cofactor) biosynthesis -> guanylyl molybdenum cofactor biosynthesis -> cytidylyl molybdenum cofactor biosynthesis; molybdopterin -> molybdenum cofactor biosynthesis; MoO2-molybdopterin cofactor -> bis(guanylyl molybdenum cofactor) biosynthesis -> guanylyl molybdenum cofactor biosynthesis -> cytidylyl molybdenum cofactor biosynthesis; MoO2-molybdopterin cofactor -> bis(guanylyl molybdenum cofactor) biosynthesis -> cytidylyl molybdenum cofactor biosynthesis -> guanylyl molybdenum cofactor biosynthesis
Evidence in the reference record: experimental

Reaction steps:
1. ATP [in] + molybdate [out] + H2O [in] => ADP [in] + phosphate [in] + molybdate [in] + H+ [in] (EC 7.3.2.5; ABC-19-RXN; location: inner membrane (sensu Gram-negative Bacteria))
   enzyme: transport of molybdate, encoded by HORVU.MOREX.r3.1HG0038900, HORVU.MOREX.r3.6HG0567010, HORVU.MOREX.r3.2HG0213580
2. H+ + molybdopterin + ATP => adenylyl-molybdopterin + diphosphate (EC 2.7.7.75; RXN-8344)
   no enzyme is linked to this step in the database
3. adenylyl-molybdopterin + molybdate + H+ => MoO2-molybdopterin cofactor + AMP + H2O (EC 2.10.1.1; RXN-8348)
   enzyme: molybdopterin molybdotransferase, encoded by HORVU.MOREX.r3.2HG0201860
   follows step 1

Genes (4): HORVU.MOREX.r3.1HG0038900, HORVU.MOREX.r3.6HG0567010, HORVU.MOREX.r3.2HG0213580, HORVU.MOREX.r3.2HG0201860
